Carbohydrates and related molecules in Helicobacter typhlonius
Subsystem of EMBL GEMs Helicobacter typhlonius, a genome-scale metabolic model of Helicobacter typhlonius. It holds 3 reactions and 2 genes.
The model file names no subsystems; reactions are grouped by the subsystem or pathway that their identifiers have in BiGG, VMH, KEGG or MetaCyc, so a group may be only a fragment of its pathway.

reaction | equation | compartment | EC | gene rule | PMID
Arabinose reductase | L-Arabinose + H+ + Nicotinamide adenine dinucleotide phosphate - reduced <-> Nicotinamide adenine dinucleotide phosphate + L Arabinitol | cytosol | 1.1.1.2, 1.1.1.21 | WP_058122107.1 | -
Inositol catabolic reactions  lumped | ATP + 2-Inosose -> ADP + Dihydroxyacetone phosphate + 2 H+ + Malonate semialdehyde | cytosol | - | - | -
Methyl cis aconitase | 2-Methylcitrate <-> Methylisocitrate | cytosol | - | prpD | -